Photosynthesis > photorespiration > glycine decarboxylase complex > dihydrolipoyl dehydrogenase component L-protein
Chenopodium quinoa, MapMan bin assignment (PLAZA 5.0)

Identifier: 1.3.4.3
Parent bin: Photosynthesis > photorespiration > glycine decarboxylase complex

Genes assigned to this bin (2):
- AUR62030011
- LOC110718206 (dihydrolipoyl dehydrogenase, mitochondrial)
